AGORA2 Mitsuokella jalaludinii ERR1022286: Reactions with no subsystem
Organism: Mitsuokella jalaludinii ERR1022286
1 reaction.

1. bio1
   0.0030965 10-Formyltetrahydrofolate + 0.0030965 2-Demethylmenaquinone 8 + 0.0030965 5-Methyltetrahydrofolate + 0.0030965 acyl carrier protein + 0.025011 Peptidoglycan polymer (n subunits) + 0.0030965 Adenosylcobalamin + 0.42793 L-alanine + 0.0030965 S-Adenosyl-L-methionine + 0.2467 L-arginine + 0.20083 L-asparagine + 0.20083 L-aspartate + 40.1102 ATP + 0.0030965 calcium(2+) + 0.0030965 Chloride + 0.010648 cardiolipin (tetraoctadecanoyl, n-C18:0) + 0.010648 cardiolipin (14-methyl-hexadecanoyl, anteiso-C17) + 0.010648 cardiolipin (15-methyl-hexadecanoyl, iso-C17) + 0.0030965 CoA + 0.0030965 Co2+ + 0.025011 core oligosaccharide lipid A + 0.084104 CTP + 0.0030965 Cu2+ + 0.076147 L-cysteine + 0.013378 dATP + 0.018661 dCTP + 0.018661 dGTP + DNA replication + 0.02504 dTDP-L-rhamnose + 0.013378 dTTP + 0.0030965 FAD + 0.0030965 Fe2+ + 0.0030965 Fe3+ + 0.21909 L-glutamine + 0.21909 L-glutamate + 0.50987 Glycine + 0.0030965 Reduced glutathione + 0.13541 GTP + 35.5403 H2O + 0.079264 L-histidine + 0.2418 L-isoleucine + 0.0030965 potassium + 0.02504 KDO(2)-lipid IV(A) with laurate + 0.37539 L-leucine + 0.28544 L-lysine + 0.1278 L-methionine + 0.0030965 magnesium + 0.0030965 Mn2+ + 0.0030965 Menaquinone 8 + 0.0030965 NAD+ + 0.0030965 NADP+ + 0.010648 phosphatidylethanolamine (dioctadecanoyl, n-C18:0) + 0.010648 Phosphatidylethanolamine (14-methyl-hexadecanoyl, anteiso-C17) + 0.010648 Phosphatidylethanolamine (15-methyl-hexadecanoyl, iso-C17) + 0.010648 Phosphatidylglycerol (dioctadecanoyl, n-C18:0) + 0.010648 Phosphatidylglycerol (14-methyl-hexadecanoyl, anteiso-C17) + 0.010648 Phosphatidylglycerol (15-methyl-hexadecanoyl, iso-C17) + 0.15452 L-phenylalanine + 0.0030965 Protoheme + 0.18435 L-proline + Protein biosynthesis + 0.0030965 Putrescine + 0.0030965 Pyridoxal 5-phosphate + 0.0030965 Ubiquinone-8 + 0.0030965 Riboflavin + RNA transcription + 0.17946 L-serine + 0.0030965 Siroheme + 0.0030965 sulfate + 0.0030965 Spermidine + 0.0030965 5,6,7,8-Tetrahydrofolate + 0.0030965 Thiamine diphosphate + 0.21107 L-threonine + 0.047202 L-tryptophan + 0.12068 L-tyrosine + 0.025011 Undecaprenyl diphosphate + 0.090832 UTP + 0.35223 L-valine + 0.0030965 Zinc -> 0.025011 Peptidoglycan polymer (n-1 subunits) + 40 ADP + 0.0030965 apoprotein + Produced biomass + 0.0030965 Cobinamide + 0.0030965 5,6-Dimethylbenzimidazole + 40 H+ + 39.9969 phosphate + 0.48459 Diphosphate  (cytoplasm)